Enterobactin biosynthesis in Desulfobulbus oligotrophicus

Class: Siderophore biosynthesis. Proteins placed by automatic annotation (unreviewed entries).

Member. Genes: HP555_02450 (A0A7T5VBH2)
  apo-[peptidyl-carrier protein] + CoA = holo-[peptidyl-carrier protein] + adenosine 3',5'-bisphosphate + H(+) [RHEA:46228]
  apo-[aryl-carrier protein] + CoA = holo-[aryl-carrier protein] + adenosine 3',5'-bisphosphate + H(+) [RHEA:48404]
